Proline biosynthesis in Chondromyces crocatus Cm c5

Genome GCF_001189295.1 (Myxococcota); 4 of 4 orthologous groups present.

- ProB, Glutamate 5-kinase (COG0263; EC 2.7.2.11): CMC5_RS01935 (WP_050428814.1, 384 aa)
- ProA, Gamma-glutamyl phosphate reductase (COG0014; EC 1.2.1.41): CMC5_RS22285 (WP_281180710.1, 452 aa)
- ProC, Pyrroline-5-carboxylate reductase (COG0345; EC 1.5.1.2): CMC5_RS36135 (WP_050434666.1, 292 aa)
- OCDMu, Ornithine cyclodeaminase (COG2423; EC 4.3.1.12): CMC5_RS06535 (WP_281180833.1, 328 aa), CMC5_RS23925 (WP_050432594.1, 321 aa)
